Protoheme biosynthesis in Pontibacter ramchanderi

Class: Porphyrin-containing compound metabolism. Proteins placed by automatic annotation (unreviewed entries).

Sub-pathway: protoheme from protoporphyrin-IX
Step 1 of 1: protoporphyrin ferrochelatase (EC 4.98.1.1); coproporphyrin ferrochelatase (EC 4.99.1.9). Genes: hemH (BD749_3737, A0A2N3U719)
  heme b + 2 H(+) = protoporphyrin IX + Fe(2+) [RHEA:22584]
  Fe-coproporphyrin III + 2 H(+) = coproporphyrin III + Fe(2+) [RHEA:49572]

Not placed at a step:
Member: coproporphyrinogen III oxidase (coproporphyrin-forming) (EC 1.3.3.15). Genes: BD749_1373 (A0A2N3V476)
  coproporphyrinogen III + 3 O2 = coproporphyrin III + 3 H2O2 [RHEA:43436]
